A KEGG organism pathway
Organism: Leptosomus discolor (cuckoo roller) (Eukaryotes > Animals > Birds > other Telluraves)
Projected from a reference pathway through KEGG orthologs, so not all of it need apply to this organism.

[Interactions and regulation (reference wiring, genes placed by orthology)]
RAB5A/RAB5C binds PIK3C3.
RAB7A/RAB7B binds RILP.
RILP binds the complex of DYNC1H1 group (DYNC1H1, DYNC2H1, DYNC1I1, DYNC1I2, DYNC1LI2, DYNC1LI1, DYNC2LI1, DYNLL2, DYNLRB2, DYNLT3, DYNLT1, 104347485 [DYNLL]) + DCTN4 group (DCTN4, DCTN5, DCTN6, ACTR1A, ACTR10).
The complex of DYNC1H1 group + DCTN4 group binds the complex of TUBA8 group (TUBA8, 104341388 [TUBA], 104341862 [TUBA], 104341520 [TUBA], 104344450 [TUBA], 104341690 [TUBA]) + TUBB1/TUBB4B/TUBB6.
RAB7A/RAB7B binds FYCO1.
FYCO1 binds KIF5B group (KIF5B, KIF5C, KLC1, KLC4).
KIF5B group binds the complex of TUBA8 group + TUBB1/TUBB4B/TUBB6.
ARL8A/ARL8B/104350376 [ARL8] binds PLEKHM2.
PLEKHM2 activates KIF5B group.
PLEKHM2 inhibits RAB9A/RAB9B.
RAB9A/RAB9B indirectly activates M6PR.
RAB9A/RAB9B binds GCC2.
PFN4 indirectly activates ACTG1/ACTB/104351999 [ACTB_G1].
ANXA2 binds AHNAK2.
AHNAK2 binds ACTG1/ACTB/104351999 [ACTB_G1].
RALA activates the complex of EXOC2 + EXOC5.
CDC42 indirectly activates NOD1 and PAK1/104343515 [PAK3]/104348641 [PAK3].
PAK1/104343515 [PAK3]/104348641 [PAK3] activates RAF1 by phosphorylation.
RAF1 activates MAP2K1/MAP2K2 by phosphorylation.
MAP2K1/MAP2K2 activates MAPK1 by phosphorylation.
MAPK1 activates JUN.
JUN induces expression of 104349943 [IL1B], IL6 and 104352134 [IL8]/104353561 [IL8]/104341771 [IL8].
NOD1 activates RIPK2/104343361 [RIPK2].
RIPK2/104343361 [RIPK2] indirectly activates NFKB1.
NFKB1 induces expression of 104349943 [IL1B], IL6 and 104352134 [IL8]/104353561 [IL8]/104341771 [IL8].
RHOG/104348559 [RHOG] activates ELMO1/ELMO2.
RHOA activates ROCK2.
RHOA indirectly activates NOD1.
ROCK2 activates FHOD1 and MYL2 group (MYL2, MYL9, MYL10, 104345731 [MYL7], 104341901 [MYL12], 104341521 [MYL12]) by phosphorylation.
RAC1 indirectly activates NOD1 and PAK1/104343515 [PAK3]/104348641 [PAK3].
RAC1 activates the complex of WASF3 + ABI1 + NCKAP1 + CYFIP2/CYFIP1.
The complex of WASF3 + ABI1 + NCKAP1 + CYFIP2/CYFIP1 activates ACTR2 group (ACTR2, ACTR3B, ACTR3, ARPC5, ARPC4, ARPC3, ARPC1A, ARPC2).
ACTR2 group activates ACTG1/ACTB/104351999 [ACTB_G1].
PIK3CB group (PIK3CB, PIK3CA, PIK3CD, PIK3CG, PIK3C2G, PIK3C2A) is linked to CYTH3/CYTH4 via Phosphatidylinositol-3,4,5-trisphosphate.
PIK3CB group is linked to SNX18/SNX9/SNX33 via 1-Phosphatidyl-1D-myo-inositol 3,4-bisphosphate.
SNX18/SNX9/SNX33 indirectly activates WASL.
CYTH3/CYTH4 activates ARF6.
ARF6 activates ARF1.
ARF1 activates the complex of WASF3 + ABI1 + NCKAP1 + CYFIP2/CYFIP1.
HSP90AB1/HSP90AA1/HSP90B1 activates RIPK2/104343361 [RIPK2].
CSE1L activates KPNA1/KPNA3/KPNA4.
KPNA1/KPNA3/KPNA4 activates NFKB1.
The complex of LY96 + TLR4 activates the complex of MYD88 + TIRAP.
The complex of MYD88 + TIRAP activates IRAK4.
IRAK4 activates TRAF6.
TRAF6 activates the complex of MAP3K7 + TAB1/TAB2/TAB3.
The complex of MAP3K7 + TAB1/TAB2/TAB3 activates the complex of IKBKB + CHUK and MAP2K3/MAP2K6 by phosphorylation.
The complex of IKBKB + CHUK phosphorylates NFKBIA.
NFKBIA dissociates from NFKB1.
MAP2K3/MAP2K6 activates MAPK1 and MAPK11 group (MAPK11, MAPK13, MAPK14, MAPK12) by phosphorylation.
MAPK11 group activates JUN.
104345532 [TLR2] activates the complex of MYD88 + TIRAP.
The complex of MYD88 + TIRAP activates IRAK4.
The complex of SKP1 + FBXO22 activates NFKBIA by ubiquitination.
TLR5 activates MYD88.
MYD88 activates IRAK4.
HRAS activates RAF1.
CTNNB1 activates TCF7/TCF7L2/LEF1.
MAPK9/MAPK8 activates JUN by phosphorylation.
TNFRSF1A activates the complex of TRADD + RIPK1 + BIRC2.
The complex of TRADD + RIPK1 + BIRC2 activates the complex of MAP3K7 + TAB1/TAB2/TAB3 and FADD.
FADD activates CASP8/104346345 [CASP8].
CASP8/104346345 [CASP8] activates CASP3 and CASP7.
GAPDH activates the complex of TRADD + RIPK1 + BIRC2.
RHOB/RHOH indirectly activates AKT3/AKT1.
AKT3/AKT1 indirectly inhibits CASP3.
TRAF6 indirectly inhibits BCL2.
TRAF6 indirectly activates BAK1.
BAK1 indirectly activates CYCS/104343575 [CYC].
AKT3/AKT1 indirectly inhibits 104340060 [CASP1].
104340060 [CASP1] indirectly activates 104340060 [CASP1].
104340060 [CASP1] activates IL18 and 104349943 [IL1B].
NLRP6 activates 104340060 [CASP1].
RAC1 indirectly activates 104340060 [CASP1].
104340060 [CASP1] indirectly activates 104340060 [CASP1].

[Genes]
PTPRC (104340364): receptor-type tyrosine-protein phosphatase C [K06478; EC 3.1.3.48]
RAB5A (104353058): ras-related protein Rab-5A isoform X1 [K07887]
RAB5C (104347472): ras-related protein Rab-5C isoform X1 [K07889]
PIK3C3 (104345116): phosphatidylinositol 3-kinase catalytic subunit type 3 [K00914; EC 2.7.1.137]
RAB7A (104341501): ras-related protein Rab-7a isoform X1 [K07897; EC 3.6.5.2]
RAB7B (104348471): ras-related protein Rab-7b [K07898]
PLEKHM1 (104348758): pleckstrin homology domain-containing family M member 1 [K23282]
VPS11 (104342934): vacuolar protein sorting-associated protein 11 homolog [K20179]
VPS18 (104341617): vacuolar protein sorting-associated protein 18 homolog [K20181]
VPS33A (104340322): vacuolar protein sorting-associated protein 33A [K20182]
VPS39 (104347578): vam6/Vps39-like protein [K20183]
VPS41 (104351988): vacuolar protein sorting-associated protein 41 homolog isoform X1 [K20184]
RILP (104345291): rab-interacting lysosomal protein [K13883]
DYNC1H1 (104349905): cytoplasmic dynein 1 heavy chain 1 [K10413]
DYNC2H1 (104354427): LOW QUALITY PROTEIN: cytoplasmic dynein 2 heavy chain 1 [K10414]
DYNC1I1 (104348291): cytoplasmic dynein 1 intermediate chain 1 [K10415]
DYNC1I2 (104340582): cytoplasmic dynein 1 intermediate chain 2 isoform X1 [K10415]
DYNC1LI2 (104348411): cytoplasmic dynein 1 light intermediate chain 2 [K10416]
DYNC1LI1 (104354680): cytoplasmic dynein 1 light intermediate chain 1 [K10416]
DYNC2LI1 (104346183): cytoplasmic dynein 2 light intermediate chain 1 [K10417]
DYNLL2 (104351675): dynein light chain 2, cytoplasmic [K10418]
104347485: dynein light chain 1, cytoplasmic-like [K10418]
DYNLRB2 (104342340): dynein light chain roadblock-type 2 [K10419]
DYNLT3 (104341153): dynein light chain Tctex-type 3 [K10420]
DYNLT1 (104341826): dynein light chain Tctex-type 1 [K10420]
DCTN4 (104340384): dynactin subunit 4 isoform X1 [K10426]
DCTN5 (104355040): dynactin subunit 5 isoform X1 [K10427]
DCTN6 (104339894): dynactin subunit 6 [K10428]
ACTR1A (104345813): alpha-centractin [K16575]
ACTR10 (104340505): actin-related protein 10 [K16576]
TUBA8 (104351894): tubulin alpha-4 chain isoform X1 [K07374]
104341388: tubulin alpha-8 chain [K07374]
104341862: tubulin alpha-1A chain [K07374]
104341520: tubulin alpha-5 chain [K07374]
104344450: tubulin alpha chain-like [K07374]
104341690: tubulin alpha-3 chain [K07374]
TUBB1 (104341305): tubulin beta-1 chain [K07375]
TUBB4B (104354095): tubulin beta chain isoform X1 [K07375]
TUBB6 (104354906): tubulin beta-6 chain [K07375]
FYCO1 (104354457): FYVE and coiled-coil domain-containing protein 1 [K21954]
ARL8A (104347736): ADP-ribosylation factor-like protein 8A [K07955]
ARL8B (104341340): ADP-ribosylation factor-like protein 8B [K07955]
104350376: ADP-ribosylation factor-like protein 8B [K07955]
PLEKHM2 (104351021): LOW QUALITY PROTEIN: pleckstrin homology domain-containing family M member 2 [K15348]
KIF5B (104340294): kinesin-1 heavy chain [K10396; EC 5.6.1.3]
KIF5C (104340741): kinesin heavy chain isoform 5C [K10396; EC 5.6.1.3]
KLC1 (104351986): kinesin light chain 1 isoform X1 [K10407]
KLC4 (104342902): kinesin light chain 1-like [K10407]
ACBD3 (104351202): Golgi resident protein GCP60 [K23935]
RHOA (104345751): transforming protein RhoA [K04513]
M6PR (104348179): cation-dependent mannose-6-phosphate receptor [K10089]
RAB9A (104352311): ras-related protein Rab-9A [K07899]
RAB9B (104342240): ras-related protein Rab-9B [K07900]
GCC2 (104341116): GRIP and coiled-coil domain-containing protein 2 [K20282]
PFN4 (104341987): LOW QUALITY PROTEIN: profilin-4 [K05759]
EXOC7 (104343166): exocyst complex component 7 isoform X1 [K07195]
EXOC5 (104344836): exocyst complex component 5 [K19984]
EXOC2 (104344080): exocyst complex component 2 [K17637]
RALA (104344723): ras-related protein Ral-A [K07834]
ACTG1 (104341226): actin, cytoplasmic 2-like [K05692]
104351999: actin, cytoplasmic type 5 isoform X1 [K05692]
ACTB (104353157): actin, cytoplasmic 1 isoform X1 [K05692]
ANXA2 (104347182): annexin A2 [K17092]
AHNAK2 (104343617): protein AHNAK2-like [K23934]
RHOJ (104346149): rho-related GTP-binding protein RhoJ-like [K07864]
RHOG (104339832): rho-related GTP-binding protein RhoG [K07863]
104348559: rho-related GTP-binding protein RhoG-like isoform X1 [K07863]
ELMO1 (104354529): engulfment and cell motility protein 1 [K12366]
ELMO2 (104348130): engulfment and cell motility protein 2 [K18985]
ROCK2 (104351587): LOW QUALITY PROTEIN: rho-associated protein kinase 2 [K17388; EC 2.7.11.39]
MYL2 (104346517): myosin regulatory light chain 2, ventricular/cardiac muscle isoform [K10351]
104345731: myosin regulatory light chain 2, atrial isoform-like [K12754]
MYL9 (104345337): myosin regulatory light polypeptide 9 isoform X1 [K12755]
MYL10 (104350377): myosin regulatory light chain 2B, cardiac muscle isoform [K12756]
104341901: myosin regulatory light chain 2, smooth muscle minor isoform-like isoform X1 [K12757]
104341521: myosin regulatory light chain 2, smooth muscle minor isoform isoform X1 [K12757]
FHOD1 (104346122): LOW QUALITY PROTEIN: FH1/FH2 domain-containing protein 1-like [K23938]
CDC42 (104349961): cell division control protein 42 homolog isoform X1 [K04393]
RAC1 (104347748): ras-related C3 botulinum toxin substrate 1-like [K04392]
NCKAP1 (104351207): nck-associated protein 1 [K05750]
CYFIP2 (104342717): cytoplasmic FMR1-interacting protein 2 isoform X1 [K05749]
CYFIP1 (104339882): cytoplasmic FMR1-interacting protein 1 [K05749]
ABI1 (104341271): abl interactor 1 isoform X1 [K23649]
WASF3 (104345784): wiskott-Aldrich syndrome protein family member 3 [K06083]
ACTR2 (104347265): actin-related protein 2 [K17260]
ACTR3B (104340151): actin-related protein 3B [K18584]
ACTR3 (104349011): actin-related protein 3 [K18584]
ARPC1A (104348388): actin-related protein 2/3 complex subunit 1A [K05757]
ARPC2 (104343189): actin-related protein 2/3 complex subunit 2 [K05758]
ARPC3 (104345131): actin-related protein 2/3 complex subunit 3 [K05756]
ARPC4 (104345624): actin-related protein 2/3 complex subunit 4 [K05755]
ARPC5 (104345765): actin-related protein 2/3 complex subunit 5 [K05754]
PAK1 (104347740): serine/threonine-protein kinase PAK 1 [K04409; EC 2.7.11.1]
104343515: LOW QUALITY PROTEIN: serine/threonine-protein kinase PAK 3-like [K05733; EC 2.7.11.1]
104348641: LOW QUALITY PROTEIN: serine/threonine-protein kinase PAK 3-like [K05733; EC 2.7.11.1]
PIK3CB (104351828): phosphatidylinositol 4,5-bisphosphate 3-kinase catalytic subunit beta isoform [K00922; EC 2.7.1.153]
PIK3CA (104352555): LOW QUALITY PROTEIN: phosphatidylinositol 4,5-bisphosphate 3-kinase catalytic subunit alpha isoform [K00922; EC 2.7.1.153]
PIK3CD (104344139): phosphatidylinositol 4,5-bisphosphate 3-kinase catalytic subunit delta isoform [K00922; EC 2.7.1.153]
PIK3CG (104339706): phosphatidylinositol 4,5-bisphosphate 3-kinase catalytic subunit gamma isoform [K21289; EC 2.7.1.153]
PIK3C2G (104351852): LOW QUALITY PROTEIN: phosphatidylinositol 4-phosphate 3-kinase C2 domain-containing subunit gamma [K00923; EC 2.7.1.154]
PIK3C2A (104339958): phosphatidylinositol 4-phosphate 3-kinase C2 domain-containing subunit alpha [K00923; EC 2.7.1.154]
CYTH3 (104346735): cytohesin-3 [K18441]
CYTH4 (104348232): cytohesin-4 [K18441]
ARF6 (104348935): ADP-ribosylation factor 6 [K07941]
ARF1 (104353416): ADP-ribosylation factor 1 [K07937]
SNX18 (104351335): sorting nexin-18 [K17923]
SNX9 (104348260): sorting nexin-9 [K17923]
SNX33 (104350337): LOW QUALITY PROTEIN: sorting nexin-33 [K17923]
WASL (104350429): neural Wiskott-Aldrich syndrome protein [K23612]
104345532: toll-like receptor 2 type-1 [K10159]
TIRAP (104340266): toll/interleukin-1 receptor domain-containing adapter protein [K05403]
MYD88 (104347571): myeloid differentiation primary response protein MyD88 [K04729]
TLR4 (104343793): LOW QUALITY PROTEIN: toll-like receptor 4 [K10160]
LY96 (104339948): lymphocyte antigen 96 [K05400]
TLR5 (104346252): toll-like receptor 5 [K10168]
IRAK4 (104346349): interleukin-1 receptor-associated kinase 4 [K04733; EC 2.7.11.1]
TRAF6 (104350177): TNF receptor-associated factor 6 [K03175; EC 2.3.2.27]
MAP3K7 (104341150): mitogen-activated protein kinase kinase kinase 7 isoform X1 [K04427; EC 2.7.11.25]
TAB1 (104349085): TGF-beta-activated kinase 1 and MAP3K7-binding protein 1 [K04403]
TAB2 (104346900): TGF-beta-activated kinase 1 and MAP3K7-binding protein 2 [K04404]
TAB3 (104348321): TGF-beta-activated kinase 1 and MAP3K7-binding protein 3 [K12793]
CHUK (104352921): inhibitor of nuclear factor kappa-B kinase subunit alpha [K04467; EC 2.7.11.10]
IKBKB (104340350): inhibitor of nuclear factor kappa-B kinase subunit beta [K07209; EC 2.7.11.10]
NFKBIA (104348772): NF-kappa-B inhibitor alpha [K04734]
NFKB1 (104346188): nuclear factor NF-kappa-B p105 subunit [K02580]
NOD1 (104343941): nucleotide-binding oligomerization domain-containing protein 1 [K08727]
HSP90AB1 (104346717): heat shock protein HSP 90-beta isoform X1 [K04079]
HSP90AA1 (104349904): heat shock protein HSP 90-alpha isoform X1 [K04079]
HSP90B1 (104340746): endoplasmin [K09487]
RIPK2 (104340976): LOW QUALITY PROTEIN: receptor-interacting serine/threonine-protein kinase 2-like [K08846; EC 2.7.11.1]
104343361: receptor-interacting serine/threonine-protein kinase 2-like [K08846; EC 2.7.11.1]
CSE1L (104351390): LOW QUALITY PROTEIN: exportin-2-like [K18423]
KPNA1 (104354463): importin subunit alpha-5 [K23940]
KPNA3 (104340888): importin subunit alpha-4 [K23583]
KPNA4 (104352943): importin subunit alpha-3 [K23583]
HRAS (104354294): GTPase HRas [K02833]
RAF1 (104354943): RAF proto-oncogene serine/threonine-protein kinase isoform X1 [K04366; EC 2.7.11.1]
MAP2K1 (104344158): dual specificity mitogen-activated protein kinase kinase 1-like [K04368; EC 2.7.12.2]
MAP2K2 (104349592): dual specificity mitogen-activated protein kinase kinase 2 [K04369; EC 2.7.12.2]
MAPK1 (104343823): LOW QUALITY PROTEIN: mitogen-activated protein kinase 1-like [K04371; EC 2.7.11.24]
MAP2K3 (104342452): dual specificity mitogen-activated protein kinase kinase 3 [K04432; EC 2.7.12.2]
MAP2K6 (104346570): dual specificity mitogen-activated protein kinase kinase 6 [K04433; EC 2.7.12.2]
MAPK11 (104350868): mitogen-activated protein kinase 11-like [K04441; EC 2.7.11.24]
MAPK13 (104343723): mitogen-activated protein kinase 13 [K04441; EC 2.7.11.24]
MAPK14 (104343731): mitogen-activated protein kinase 14 [K04441; EC 2.7.11.24]
MAPK12 (104345286): mitogen-activated protein kinase 12 [K04441; EC 2.7.11.24]
MAPK9 (104351895): mitogen-activated protein kinase 9 isoform X1 [K04440; EC 2.7.11.24]
MAPK8 (104354569): mitogen-activated protein kinase 8 [K04440; EC 2.7.11.24]
JUN (104348545): transcription factor AP-1 [K04448]
104349943: LOW QUALITY PROTEIN: interleukin-1 beta-like [K04519]
IL6 (104345065): interleukin-6 [K05405]
104352134: interleukin-8-like [K10030]
104353561: interleukin-8-like [K10030]
104341771: interleukin-8 [K10030]
CTNNB1 (104344921): catenin beta-1 [K02105]
TCF7 (104346558): lymphoid enhancer-binding factor 1-like [K02620]
TCF7L2 (104346347): transcription factor 7-like 2 [K04491]
LEF1 (104353941): lymphoid enhancer-binding factor 1 [K04492]
FBXO22 (104340966): F-box only protein 22 [K10302]
SKP1 (104347433): S-phase kinase-associated protein 1 [K03094]
TNFRSF1A (104340091): tumor necrosis factor receptor superfamily member 1A-like [K03158]
TRADD (104349996): tumor necrosis factor receptor type 1-associated DEATH domain protein [K03171]
BIRC2 (104340321): baculoviral IAP repeat-containing protein 2 [K16060]
RIPK1 (104347921): receptor-interacting serine/threonine-protein kinase 1 [K02861; EC 2.7.11.1]
GAPDH (104345675): glyceraldehyde-3-phosphate dehydrogenase [K00134; EC 1.2.1.12]
TNFSF10 (104353138): tumor necrosis factor ligand superfamily member 10 [K04721]
FADD (104341000): FAS-associated death domain protein [K02373]
104346345: caspase-8-like [K04398; EC 3.4.22.61]
CASP8 (104342577): caspase-8 [K04398; EC 3.4.22.61]
BAK1 (104350856): bcl-2 homologous antagonist/killer [K14021]
104343575: cytochrome c, somatic-like [K08738]
CYCS (104343718): cytochrome c [K08738]
BCL2 (104348269): apoptosis regulator Bcl-2 [K02161]
CASP3 (104353695): caspase-3 [K02187; EC 3.4.22.56]
CASP7 (104345830): caspase-7 [K04397; EC 3.4.22.60]
RHOB (104351439): rho-related GTP-binding protein RhoB [K07856]
RHOH (104349223): rho-related GTP-binding protein RhoH [K07873]
AKT3 (104347389): RAC-gamma serine/threonine-protein kinase [K04456; EC 2.7.11.1]
AKT1 (104354127): RAC-alpha serine/threonine-protein kinase [K04456; EC 2.7.11.1]
MLKL (104346790): mixed lineage kinase domain-like protein [K08849; EC 2.7.11.1]
TXN (104351888): thioredoxin [K03671]
TXN2 (104342402): thioredoxin, mitochondrial [K03671]
NLRP6 (104354256): NACHT, LRR and PYD domains-containing protein 3 [K12800]
104340060: caspase-1-like [K01370; EC 3.4.22.36]
IL18 (104352779): interleukin-18 [K05482]

The pathway described above: Salmonella infection - Leptosomus discolor (cuckoo roller)
KEGG pathway ldi05132
Class: Human Diseases > Infectious disease: bacterial
